Ectoine biosynthesis in Sphingobium yanoikuyae ATCC 51230

Class: Amine and polyamine biosynthesis. Proteins placed by automatic annotation (unreviewed entries).

Sub-pathway: L-ectoine from L-aspartate 4-semialdehyde
Step 1 of 3: diaminobutyrate--2-oxoglutarate transaminase (EC 2.6.1.76). Genes: HMPREF9718_01255 (K9CVD3)
  L-2,4-diaminobutanoate + 2-oxoglutarate = L-aspartate 4-semialdehyde + L-glutamate [RHEA:11160]
Step 2 of 3: diaminobutyrate acetyltransferase (EC 2.3.1.178). Genes: ectA (HMPREF9718_01256, K9CUN9)
  L-2,4-diaminobutanoate + acetyl-CoA = (2S)-4-acetamido-2-aminobutanoate + CoA + H(+) [RHEA:16901]
Step 3 of 3: ectoine synthase (EC 4.2.1.108). Genes: ectC (HMPREF9718_01254, K9DAM5)
  (2S)-4-acetamido-2-aminobutanoate = L-ectoine + H2O [RHEA:17281]
